Urate degradation in Marchantia polymorpha

Class: Purine metabolism. Proteins placed by automatic annotation (unreviewed entries).

Sub-pathway: (S)-allantoin from urate
Step 1 of 3: factor independent urate hydroxylase (EC 1.7.3.3). Genes: MARPO_0079s0008 (A0A2R6WKW2)
  urate + O2 + H2O = 5-hydroxyisourate + H2O2 [RHEA:21368]
